Pathway: Base excision repair - Pedobacter heparinus
KEGG pathway phe03410
Organism: Pedobacter heparinus (Prokaryotes > Bacteria > Bacteroidota > Pedobacter)
Derived from the reference map by orthology, which does not show that the pathway is active here.
Class: Genetic Information Processing > Replication and repair

[Genes]
  Phep_3556: endonuclease III [K10773; EC 3.2.2.-, 4.2.99.18]
  Phep_1556: uracil-DNA glycosylase [K03648; EC 3.2.2.27]
  Phep_0129: helix-hairpin-helix motif protein [K03575; EC 3.2.2.31]
  Phep_2041: DNA-3-methyladenine glycosylase [K03652; EC 3.2.2.21]
  Phep_1739: DNA-formamidopyrimidine glycosylase [K10563; EC 3.2.2.23, 4.2.99.18]
  Phep_2614: DNA glycosylase/AP lyase, H2TH DNA-binding [K05522; EC 3.2.2.-, 4.2.99.18]
  Phep_0318: HhH-GPD family protein [K01247; EC 3.2.2.21]
  Phep_4216: DNA-3-methyladenine glycosylase I [K01246; EC 3.2.2.20]
  Phep_4271: exodeoxyribonuclease III Xth [K01142; EC 3.1.11.2]
  Phep_0877: exodeoxyribonuclease III Xth [K01142; EC 3.1.11.2]
  Phep_1385: Endonuclease/exonuclease/phosphatase [K01142; EC 3.1.11.2]
  Phep_4214: DNA polymerase I [K02335; EC 2.7.7.7]
  Phep_3683: single-stranded-DNA-specific exonuclease RecJ [K07462; EC 3.1.-.-]
  Phep_3318: DNA ligase, NAD-dependent [K01972; EC 6.5.1.2]
